Vesicle trafficking > exocytic trafficking > Exocyst complex > component SEC6
Zostera marina, MapMan bin assignment (PLAZA 5.0)

Identifier: 22.5.1.4
Parent bin: Vesicle trafficking > exocytic trafficking > Exocyst complex

Genes assigned to this bin (3):
- Zosma04g19780
- Zosma04g19770
- Zosma06g16840
